MapMan bin: Vesicle trafficking > post-Golgi trafficking > vesicle tethering > RAB-GTPase membrane association > RAB-GTPase geranylgeranyltransferase (RGT) complex
Species: Eucalyptus grandis
Database: MapMan bin assignment (PLAZA 5.0)
Identifier: 22.3.4.4.1
Parent bin: Vesicle trafficking > post-Golgi trafficking > vesicle tethering > RAB-GTPase membrane association
Child terms with annotated genes: Vesicle trafficking > post-Golgi trafficking > vesicle tethering > RAB-GTPase membrane association > RAB-GTPase geranylgeranyltransferase (RGT) complex > subunit alpha (1); Vesicle trafficking > post-Golgi trafficking > vesicle tethering > RAB-GTPase membrane association > RAB-GTPase geranylgeranyltransferase (RGT) complex > subunit beta (5); Vesicle trafficking > post-Golgi trafficking > vesicle tethering > RAB-GTPase membrane association > RAB-GTPase geranylgeranyltransferase (RGT) complex > accessory subunit (1)

Vesicle trafficking > post-Golgi trafficking > vesicle tethering > RAB-GTPase membrane association > RAB-GTPase geranylgeranyltransferase (RGT) complex > subunit alpha (1):
- LOC104448031 (geranylgeranyl transferase type-2 subunit alpha 1)

Vesicle trafficking > post-Golgi trafficking > vesicle tethering > RAB-GTPase membrane association > RAB-GTPase geranylgeranyltransferase (RGT) complex > subunit beta (5):
Eucgr.G01407, LOC104453889, Eucgr.G01411, LOC104424823, Eucgr.G02268

Vesicle trafficking > post-Golgi trafficking > vesicle tethering > RAB-GTPase membrane association > RAB-GTPase geranylgeranyltransferase (RGT) complex > accessory subunit (1):
- LOC104419576 (rab escort protein 1)
